Organism: Asbolus verrucosus. Proteins placed by automatic annotation (unreviewed entries).

Other members. Genes: BDFB_001464 (A0A482VY64)

Pathway: sulfur metabolism (energy metabolism) in Asbolus verrucosus.
